# Peroxisome - Faucicola osloensis
KEGG pathway mos04146
Organism: Faucicola osloensis (Prokaryotes > Bacteria > other Gammaproteobacteria > Faucicola)
Derived from the reference map by orthology, which does not show that the pathway is active here.
Class: Cellular Processes > Transport and catabolism

Peroxisomes are essential organelles that play a key role in redox signalling and lipid homeostasis. They contribute to many crucial metabolic processes such as fatty acid oxidation, biosynthesis of ether lipids and free radical detoxification. The biogenesis of peroxisomes starts with the early peroxins PEX3, PEX16 and PEX19 and proceeds via several steps. The import of membrane proteins into peroxisomes needs PEX19 for recognition, targeting and insertion via docking at PEX3. Matrix proteins in the cytosol are recognized by peroxisomal targeting signals (PTS) and transported to the docking complex at the peroxisomal membrane. Peroxisomes' deficiencies lead to severe and often fatal inherited peroxisomal disorders (PD). PDs are usually classified in two groups. The first group is disorders of peroxisome biogenesis which include Zellweger syndrome, and the second group is single peroxisomal enzyme deficiencies.

Genes:
* AXE82_04790: CoA-transferase [K01796; EC 5.1.99.4]
* AXE82_04795: long-chain fatty acid--CoA ligase [K01897; EC 6.2.1.3]
* AXE82_05285: long-chain fatty acid--CoA ligase [K01897; EC 6.2.1.3]
* AXE82_05290: long-chain fatty acid--CoA ligase [K01897; EC 6.2.1.3]
* AXE82_10440: hypothetical protein [K03426; EC 3.6.1.22]
* AXE82_02625: isocitrate dehydrogenase [K00031; EC 1.1.1.42]
* AXE82_07680: hydroxymethylglutaryl-CoA lyase [K01640; EC 4.1.3.4]
* AXE82_07020: catalase [K03781; EC 1.11.1.6]
* AXE82_06255: superoxide dismutase [K04564; EC 1.15.1.1]
